Pathway: One carbon pool by folate - Alteromonas ulvae
KEGG pathway auv00670
Organism: Alteromonas ulvae (Prokaryotes > Bacteria > other Gammaproteobacteria > Alteromonas)
Derived from the reference map by orthology, which does not show that the pathway is active here.
Only part of this genome's gene assignments is listed here.
Class: Metabolism > Metabolism of cofactors and vitamins

C1-unit interconversion, prokaryotes (module M00140, partly present)
1. Tetrahydrofolate <=> 5,10-Methylenetetrahydrofolate. 5,10-Methylenetetrahydrofolate + Glycine + H2O <=> Tetrahydrofolate + L-Serine (R00945, EC 2.1.2.1). Catalysed by glycine hydroxymethyltransferase: glyA (ACOJR9_12755).
2. 5,10-Methylenetetrahydrofolate <=> 5,10-Methenyltetrahydrofolate. 5,10-Methylenetetrahydrofolate + NADP+ <=> 5,10-Methenyltetrahydrofolate + NADPH (R01220, EC 1.5.1.5). Catalysed by methylenetetrahydrofolate dehydrogenase (NADP+) / methenyltetrahydrofolate cyclohydrolase: folD (ACOJR9_13065).
3. 5,10-Methenyltetrahydrofolate <=> 10-Formyltetrahydrofolate. 5,10-Methenyltetrahydrofolate + H2O <=> 10-Formyltetrahydrofolate + H+ (R01655, EC 3.5.4.9). Catalysed by methylenetetrahydrofolate dehydrogenase (NADP+) / methenyltetrahydrofolate cyclohydrolase: folD.
4. 10-Formyltetrahydrofolate <=> Tetrahydrofolate. Reaction R00943.

Methionine degradation (module M00035, partly present)
1. L-Methionine => S-Adenosyl-L-methionine. Orthophosphate + Diphosphate + S-Adenosyl-L-methionine <=> ATP + L-Methionine + H2O (R00177, EC 2.5.1.6). Catalysed by S-adenosylmethionine synthetase: metK (ACOJR9_03915).
2. S-Adenosyl-L-methionine => S-Adenosyl-L-homocysteine. Reaction R04858.
3. S-Adenosyl-L-homocysteine => L-Homocysteine. S-Adenosyl-L-homocysteine + H2O <=> Adenosine + L-Homocysteine (R00192, EC 3.13.2.1). Catalysed by adenosylhomocysteinase: ACOJR9_15625.
4. L-Serine + L-Homocysteine => L-Cystathionine. Reaction R01290.

Further reactions
* 5-Methyltetrahydrofolate <=> Tetrahydrofolate. 5-Methyltetrahydrofolate + L-Homocysteine <=> Tetrahydrofolate + L-Methionine (R00946, EC 2.1.1.13). Catalysed by 5-methyltetrahydrofolate--homocysteine methyltransferase: metH (ACOJR9_05270).
* Tetrahydrofolate <=> 5,10-Methylenetetrahydrofolate. [Protein]-S8-aminomethyldihydrolipoyllysine + Tetrahydrofolate <=> Dihydrolipoylprotein + 5,10-Methylenetetrahydrofolate + Ammonia (R04125, EC 2.1.2.10). Catalysed by glycine cleavage system T protein (aminomethyltransferase): gcvT (ACOJR9_14270).
* 5,10-Methylenetetrahydrofolate <=> Dihydrofolate. dUMP + 5,10-Methylenetetrahydrofolate <=> Dihydrofolate + dTMP (R02101, EC 2.1.1.45). Catalysed by thymidylate synthase: ACOJR9_00785, ACOJR9_03055.
* Dihydrofolate <=> Tetrahydrofolate. Tetrahydrofolate + NAD+ <=> Dihydrofolate + NADH + H+ (R00936, EC 1.5.1.3). Catalysed by dihydrofolate reductase: folA (ACOJR9_02955); dihydromonapterin reductase / dihydrofolate reductase: folM (ACOJR9_17445).
* Dihydrofolate <=> Tetrahydrofolate. Tetrahydrofolate + NADP+ <=> Dihydrofolate + NADPH + H+ (R00939, EC 1.5.1.3). Catalysed by dihydrofolate reductase: folA; dihydromonapterin reductase / dihydrofolate reductase: folM.
* 5,10-Methylenetetrahydrofolate => 5-Methyltetrahydrofolate. 5-Methyltetrahydrofolate + NAD+ <=> 5,10-Methylenetetrahydrofolate + NADH + H+ (R07168, EC 1.5.1.54). Catalysed by methylenetetrahydrofolate reductase (NADH): metF (ACOJR9_17110).
* 5,10-Methenyltetrahydrofolate => Folinic acid. Folinic acid <=> 5,10-Methenyltetrahydrofolate + H2O (R02300, EC 2.1.2.10). Catalysed by glycine cleavage system T protein (aminomethyltransferase): gcvT.
* Folinic acid => 5,10-Methenyltetrahydrofolate. ATP + Folinic acid + H+ <=> ADP + Orthophosphate + 5,10-Methenyltetrahydrofolate (R02301, EC 6.3.3.2). Catalysed by 5-formyltetrahydrofolate cyclo-ligase: ACOJR9_14370.
* 5,10-Methenyltetrahydrofolate => Tetrahydrofolate. 5'-Phosphoribosylglycinamide + 5,10-Methenyltetrahydrofolate + H2O <=> 5'-Phosphoribosyl-N-formylglycinamide + Tetrahydrofolate (R04326, EC 2.1.2.2). Catalysed by phosphoribosylglycinamide formyltransferase 1: purN (ACOJR9_10345).
* 10-Formyltetrahydrofolate => Tetrahydrofolate. 10-Formyltetrahydrofolate + H2O <=> Formate + Tetrahydrofolate (R00944, EC 3.5.1.10). Catalysed by formyltetrahydrofolate deformylase: purU (ACOJR9_01870).
* 10-Formyltetrahydrofolate <=> Tetrahydrofolate. 10-Formyltetrahydrofolate + 5'-Phosphoribosylglycinamide <=> Tetrahydrofolate + 5'-Phosphoribosyl-N-formylglycinamide (R04325, EC 2.1.2.2). Catalysed by phosphoribosylglycinamide formyltransferase 1: purN.
* 10-Formyltetrahydrofolate <=> Tetrahydrofolate. 10-Formyltetrahydrofolate + 1-(5'-Phosphoribosyl)-5-amino-4-imidazolecarboxamide <=> Tetrahydrofolate + 1-(5'-Phosphoribosyl)-5-formamido-4-imidazolecarboxamide (R04560, EC 2.1.2.3). Catalysed by phosphoribosylaminoimidazolecarboxamide formyltransferase / IMP cyclohydrolase: purH (ACOJR9_18135).
* Folate => Tetrahydrofolate. Tetrahydrofolate + 2 NAD+ <=> Folate + 2 NADH + 2 H+ (R00937, EC 1.5.1.3). Catalysed by dihydrofolate reductase: folA.
* Folate => Tetrahydrofolate. Tetrahydrofolate + 2 NADP+ <=> Folate + 2 NADPH + 2 H+ (R00940, EC 1.5.1.3). Catalysed by dihydrofolate reductase: folA.
* Folate <=> Dihydrofolate. Dihydrofolate + NAD+ <=> Folate + NADH + H+ (R02235, EC 1.5.1.3). Catalysed by dihydrofolate reductase: folA.
* Folate <=> Dihydrofolate. Dihydrofolate + NADP+ <=> Folate + NADPH + H+ (R02236, EC 1.5.1.3). Catalysed by dihydrofolate reductase: folA.

Other genes on the map
* gcvP (ACOJR9_14260): (GenBank) aminomethyl-transferring glycine dehydrogenase [K00281; EC 1.4.4.2]
* lpdA (ACOJR9_14425): (GenBank) dihydrolipoyl dehydrogenase [K00382; EC 1.8.1.4]
* gcvH (ACOJR9_14265): glycine cleavage system H protein [K02437]

Modules complete in this genome
* Tetrahydrofolate biosynthesis, GTP => THF (M00126)
* Glycine cleavage system (M00621)
